# Bile secretion - Canis lupus familiaris (dog)
KEGG pathway cfa04976
Organism: Canis lupus familiaris (dog) (Eukaryotes > Animals > Mammals > Carnivora)
Projected from a reference pathway through KEGG orthologs, so not all of it need apply to this organism.
Class: Organismal Systems > Digestive system

Bile is a vital secretion, essential for digestion and absorption of fats and fat-soluble vitamins in the small intestine. Moreover, bile is an important route of elimination for excess cholesterol and many waste product, bilirubin, drugs and toxic compounds. Bile secretion depends on the function of membrane transport systems in hepatocytes and cholangiocytes and on the structural and functional integrity of the biliary tree. The hepatocytes generate the so-called primary bile in their canaliculi. Cholangiocytes modify the canalicular bile by secretory and reabsorptive processes as bile passes through the bile ducts. The main solutes in bile are bile acids, which stimulate bile secretion osmotically, as well as facilitate the intestinal absorption of dietary lipids by their detergent properties. Bile acids are also important signalling molecules. Through the activation of nuclear receptors, they regulate their own synthesis and transport rates.

Interactions and regulation (reference wiring, genes placed by orthology):
Key: -> activation, -| inhibition, => induced expression, =| repressed expression, --- binding, -+- dissociation, ..> indirect effect, -/- lost interaction, ... state change.
Cholic acid/Chenodeoxycholate/Taurocholate --- NR1H4
NR1H4 --- RXRA
NR1H4 => NR0B2; ABCB11; ABCC2
NR0B2 =| CYP7A1; SLCO1A2/SLCO1B2; SLC10A1
NR1H4 => ABCB4; the complex of SLC51A + SLC51B
SCT -> SCTR
SCTR -> GNAS
GNAS -> ADCY1 group (ADCY1, ADCY2, ADCY3, ADCY4, ADCY5, ADCY6, ADCY7, ADCY8, ADCY9)
ADCY1 group -> 3',5'-Cyclic AMP
3',5'-Cyclic AMP -> PRKACA/PRKACB
PRKACA/PRKACB -> CFTR

Genes:
HMGCR (479182): 3-hydroxy-3-methylglutaryl-Coenzyme A reductase isoform X1 [K00021; EC 1.1.1.34]
CYP7A1 (486962): cytochrome P450 7A1 isoform X2 [K00489; EC 1.14.14.23]
ACNAT (481634): bile acid-CoA:amino acid N-acyltransferase [K00659; EC 2.3.1.65, 3.1.2.27, 3.1.2.2]
BAAT (481635): bile acid-CoA:amino acid N-acyltransferase [K00659; EC 2.3.1.65, 3.1.2.27, 3.1.2.2]
100688473: LOW QUALITY PROTEIN: UDP-glucuronosyltransferase 1A8-like [K00699; EC 2.4.1.17]
100688694: UDP-glucuronosyltransferase 1A9-like isoform X1 [K00699; EC 2.4.1.17]
UGT2A3 (100856129): UDP-glucuronosyltransferase 2A3-like [K00699; EC 2.4.1.17]
102154742: UDP-glucuronosyltransferase 1A3-like [K00699; EC 2.4.1.17]
102154822: UDP-glucuronosyltransferase 1A3-like isoform X1 [K00699; EC 2.4.1.17]
UGT1A6 (403629): UDP-glucuronosyltransferase 1-6 precursor [K00699; EC 2.4.1.17]
480777: LOW QUALITY PROTEIN: UDP-glucuronosyltransferase 2A1 isoform X2 [K00699; EC 2.4.1.17]
EPHX1 (480113): epoxide hydrolase 1 isoform X1 [K01253; EC 3.3.2.9]
FXYD2 (608594): sodium/potassium-transporting ATPase subunit gamma [K01538]
ATP1A1 (403992): sodium/potassium-transporting ATPase subunit alpha-1 [K01539; EC 7.2.2.13]
ATP1A2 (488636): sodium/potassium-transporting ATPase subunit alpha-2 isoform X3 [K01539; EC 7.2.2.13]
ATP1A3 (612463): sodium/potassium-transporting ATPase subunit alpha-3 isoform X1 [K01539; EC 7.2.2.13]
ATP1B1 (403966): sodium/potassium-transporting ATPase subunit beta-1 [K01540]
ATP1B3 (477098): sodium/potassium-transporting ATPase subunit beta-3 [K01540]
ATP1B4 (481036): protein ATP1B4 isoform X2 [K01540]
ATP1B2 (489479): sodium/potassium-transporting ATPase subunit beta-2 isoform X2 [K01540]
SLCO1A2 (403520): solute carrier organic anion transporter family member 1A2 isoform X1 [K03460]
PRKACA (403556): cAMP-dependent protein kinase catalytic subunit alpha [K04345; EC 2.7.11.11]
PRKACB (479975): cAMP-dependent protein kinase catalytic subunit beta isoform X2 [K04345; EC 2.7.11.11]
SCTR (483883): secretin receptor isoform X1 [K04588]
GNAS (403943): guanine nucleotide-binding protein G(s) subunit alpha [K04632]
KCNN2 (474640): small conductance calcium-activated potassium channel protein 2 isoform X1 [K04943]
CFTR (492302): cystic fibrosis transmembrane conductance regulator [K05031; EC 5.6.1.6]
SLCO1B2 (403519): solute carrier organic anion transporter family member 1B3 [K05043]
SCT (119864200): secretin [K05263]
ABCB1 (403879): ATP-dependent translocase ABCB1 [K05658; EC 7.6.2.2]
ABCB4 (482284): phosphatidylcholine translocator ABCB4 isoform X2 [K05659; EC 7.6.2.2]
ABCB11 (488390): bile salt export pump [K05664]
ABCC2 (403632): canalicular multispecific organic anion transporter 1 [K05666]
ABCC3 (491084): canalicular multispecific organic anion transporter 2 isoform X1 [K05667]
ABCC4 (485523): multidrug resistance-associated protein 4 [K05673]
ABCG2 (478472): broad substrate specificity ATP-binding cassette transporter ABCG2 isoform X1 [K05681]
ABCG5 (481354): ATP-binding cassette sub-family G member 5 isoform X1 [K05683]
ABCG8 (474571): ATP-binding cassette sub-family G member 8 [K05684]
SLC9A1 (478171): sodium/hydrogen exchanger 1 [K05742]
SLC2A1 (482437): solute carrier family 2, facilitated glucose transporter member 1 [K07299]
ADCY1 (607357): LOW QUALITY PROTEIN: adenylate cyclase type 1 isoform X5 [K08041; EC 4.6.1.1]
ADCY2 (478624): adenylate cyclase type 2 isoform X1 [K08042; EC 4.6.1.1]
ADCY3 (482994): adenylate cyclase type 3 [K08043; EC 4.6.1.1]
ADCY4 (480271): adenylate cyclase type 4 isoform X2 [K08044; EC 4.6.1.1]
ADCY5 (403859): adenylate cyclase type 5 [K08045; EC 4.6.1.1]
ADCY6 (477625): adenylate cyclase type 6 [K08046; EC 4.6.1.1]
ADCY7 (487289): adenylate cyclase type 7 isoform X1 [K08047; EC 4.6.1.1]
ADCY8 (482045): adenylate cyclase type 8 isoform X2 [K08048; EC 4.6.1.1]
ADCY9 (490031): adenylate cyclase type 9 isoform X2 [K08049; EC 4.6.1.1]
SLC22A1 (484068): solute carrier family 22 member 1 [K08198]
SLC22A7 (481811): LOW QUALITY PROTEIN: solute carrier family 22 member 7 [K08204]
SLC22A8 (476049): solute carrier family 22 member 8 isoform X1 [K08205]
RXRA (491278): retinoic acid receptor RXR-alpha isoform X1 [K08524]
NR1H4 (612928): bile acid receptor isoform X2 [K08537]
NR0B2 (612125): nuclear receptor subfamily 0 group B member 2 [K08563]
SLC27A5 (608675): bile acyl-CoA synthetase [K08748; EC 6.2.1.7]
AQP1 (403732): aquaporin-1 [K09864]
AQP4 (612628): aquaporin-4 isoform X2 [K09866]
AQP8 (608036): aquaporin-8 isoform X2 [K09869]
AQP9 (487576): aquaporin-9 isoform X3 [K09877]
SLC9A3 (488073): sodium/hydrogen exchanger 3 isoform X1 [K12040]
LDLR (100683160): low-density lipoprotein receptor [K12473]
SLC4A4 (475171): electrogenic sodium bicarbonate cotransporter 1 isoform X1 [K13575]
SLC4A2 (475538): anion exchange protein 2 isoform X1 [K13855]
SLC4A5 (612275): electrogenic sodium bicarbonate cotransporter 4 isoform X2 [K13857]
SCARB1 (486241): scavenger receptor class B member 1 isoform X2 [K13885]
SLC5A1 (492299): sodium/glucose cotransporter 1 [K14158]
607647: LOW QUALITY PROTEIN: sodium/glucose cotransporter 1-like isoform X1 [K14158]
SLC10A1 (480372): sodium/bile acid cotransporter [K14341]
SLC10A2 (403448): ileal sodium/bile acid cotransporter [K14342]
NCEH1 (488171): neutral cholesterol ester hydrolase 1 [K14349; EC 3.1.1.-]
SLC51A (609420): organic solute transporter subunit alpha isoform X1 [K14360]
SLC51B (610770): organic solute transporter subunit beta [K14361]
CA2 (477928): carbonic anhydrase 2 [K18245; EC 4.2.1.1]
